A KEGG organism pathway
Organism: Oceanotoga sp. DSM 15011 (Prokaryotes > Bacteria > Thermotogota > Oceanotoga)
Projected from a reference pathway through KEGG orthologs, so not all of it need apply to this organism.
Only part of this genome's gene assignments is listed here.

## Interactions and regulation (reference wiring, genes placed by orthology)
- Orthophosphate is linked to the complex of pstB + pstA (relation type not given).
- Sodium cation is linked to OF820_05830 [natA] (relation type not given).
- Spermidine/Putrescine is linked to OF820_11345 [potA] (relation type not given).
- Fe3+ is linked to OF820_02530 [afuC] (relation type not given).
- L-Arginine/L-Lysine/L-Histidine is linked to the complex of OF820_01535 [artQ] + OF820_01540 [artR] (relation type not given).
- Lipopolysaccharide is linked to lptB (relation type not given).
- Maltose/Maltodextrin is linked to ugpC (relation type not given).
- Betaine/Choline/L-Proline is linked to the complex of OF820_01460 [proV] + OF820_01455 [proW] (relation type not given).
- Betaine/Choline/L-Proline is linked to OF820_05065 [opuA] (relation type not given).
- Galactose oligosaccharide/Cyclomaltodextrin/Maltodextrin is linked to ugpC (relation type not given).
- Melibiose/Raffinose/Isomaltotriose is linked to ugpC (relation type not given).
- Mannitol/D-Sorbitol is linked to ugpC (relation type not given).
- D-Methionine is linked to OF820_10095 [metI] (relation type not given).
- Sucrose/Maltose/alpha,alpha-Trehalose is linked to ugpC (relation type not given).
- alpha,alpha-Trehalose/Maltose is linked to OF820_09755 [thuF] (relation type not given).
- Cellobiose is linked to ugpC (relation type not given).
- alpha-1,5-L-Arabinobiose/alpha-1,5-L-Arabinotriose/alpha-1,5-L-Arabinotetraose is linked to ugpC (relation type not given).
- Chitobiose is linked to ugpC (relation type not given).
- D-Glucose/D-Mannose is linked to ugpC (relation type not given).
- Zinc cation is linked to OF820_10380 [znuC] (relation type not given).
- Zinc cation/Manganese/Fe2+ is linked to OF820_06850 [troB] (relation type not given).
- Methyl beta-D-galactoside is linked to OF820_08510 [mglA] (relation type not given).
- AI-2/D-Ribose/D-Xylose is linked to the complex of OF820_06770 [rbsA] + rbsB (relation type not given).
- Nickel is linked to OF820_05020 [cbiK] (relation type not given).
- Biotin is linked to the complex of OF820_07445 [ecfT] + OF820_03715 [ecfA2] (relation type not given).
- sn-Glycerol 3-phosphate is linked to OF820_04725 [ugpB] (relation type not given).

## Genes
- OF820_01460: glycine betaine/L-proline ABC transporter ATP-binding protein [K02000; EC 7.6.2.9]
- OF820_01455: proline/glycine betaine ABC transporter permease [K02001]
- OF820_02530: ABC transporter ATP-binding protein [K02010; EC 7.2.2.7]
- pstB (OF820_02125): phosphate ABC transporter ATP-binding protein PstB [K02036; EC 7.3.2.1]
- pstA (OF820_02130): phosphate transport system permease protein [K02038]
- OF820_10095: ABC transporter permease [K02072]
- OF820_04725: ABC transporter substrate-binding protein [K05813]
- OF820_05065: ABC transporter ATP-binding protein [K05847; EC 7.6.2.9]
- rbsD (OF820_08505): D-ribose pyranase [K06726; EC 5.4.99.62]
- lptB (OF820_11620): LPS export ABC transporter ATP-binding protein [K06861; EC 7.5.2.5]
- OF820_05830: ABC transporter ATP-binding protein [K09697; EC 7.2.2.4]
- OF820_10380: metal ABC transporter ATP-binding protein [K09817; EC 7.2.2.20]
- OF820_05020: DUF4198 domain-containing protein [K10094]
- ugpC (OF820_02270): multiple sugar transport system ATP-binding protein [K10112; EC 7.5.2.-]
- OF820_09755: sugar ABC transporter permease [K10237]
- rbsB (OF820_08520): ribose transport system substrate-binding protein [K10439]
- OF820_06770: sugar ABC transporter ATP-binding protein [K10441; EC 7.5.2.7]
- OF820_08510: sugar ABC transporter ATP-binding protein [K10542; EC 7.5.2.11]
- OF820_11345: ABC transporter ATP-binding protein [K11072; EC 7.6.2.11]
- OF820_06850: metal ABC transporter ATP-binding protein [K11710; EC 7.2.2.5]
- OF820_09955: ABC transporter ATP-binding protein/permease [K14698; EC 7.-.-.-]
- OF820_07445: energy-coupling factor transporter transmembrane protein EcfT [K16785]
- OF820_03715: energy-coupling factor ABC transporter ATP-binding protein [K16787; EC 7.-.-.-]
- OF820_01535: amino acid ABC transporter permease [K17077]
- OF820_02775: ABC transporter ATP-binding protein/permease [K18890]
- OF820_01540: amino acid ABC transporter ATP-binding protein [K23060; EC 7.4.2.1]

The pathway described above: ABC transporters - Oceanotoga sp. DSM 15011
KEGG pathway ocs02010
Class: Environmental Information Processing > Membrane transport
